Organism: Zea mays CML52
Source: MaizeGDB_E2P2_CML52 E2P2 pathway table (computationally predicted pathway/genome database)

Reaction steps:
1. phytate + H2O => D-myo-inositol (1,2,3,5,6) pentakisphosphate + phosphate (EC 3.1.3.26)
   no enzyme is linked to this step in the database
2. D-myo-inositol (1,2,3,5,6) pentakisphosphate + H2O => D-myo-inositol (1,2,3,6) tetrakisphosphate + phosphate
   no enzyme is linked to this step in the database
3. D-myo-inositol (1,2,3,6) tetrakisphosphate + H2O => D-myo-inositol (1,2,3) trisphosphate + phosphate
   no enzyme is linked to this step in the database
4. D-myo-inositol (1,2,3) trisphosphate + H2O => D-myo-inositol (1,2) bisphosphate + phosphate (EC 3.1.3.62)
   enzyme: multiple inositol-polyphosphate phosphatase, encoded by Zm00019ab060530
5. D-myo-inositol (1,2,3,6) tetrakisphosphate + H2O => D-myo-inositol (1,2,6) trisphosphate + phosphate
   no enzyme is linked to this step in the database
   follows step 2
6. phytate + H2O => D-myo-inositol (1,2,4,5,6)-pentakisphosphate + phosphate (EC 3.1.3.8)
   enzyme: 3-phytase, encoded by Zm00019ab062540, Zm00019ab166580
7. D-myo-inositol (1,2,4,5,6)-pentakisphosphate + H2O => D-myo-inositol (1,2,5,6) tetrakisphosphate + phosphate
   no enzyme is linked to this step in the database
8. D-myo-inositol (1,2,3,5,6) pentakisphosphate + H2O => D-myo-inositol (1,2,5,6) tetrakisphosphate + phosphate
   no enzyme is linked to this step in the database
   follows step 1
9. D-myo-inositol (1,2,5,6) tetrakisphosphate + H2O => D-myo-inositol (1,2,6) trisphosphate + phosphate
   no enzyme is linked to this step in the database
   follows step 7
10. D-myo-inositol (1,2,6) trisphosphate + H2O => D-myo-inositol (1,2) bisphosphate + phosphate
   no enzyme is linked to this step in the database
   follows step 5
11. D-myo-inositol (1,2) bisphosphate + H2O => 1D-myo-inositol 1-monophosphate + phosphate (EC 3.1.3)
   no enzyme is linked to this step in the database
   follows step 4
12. H2O + 1D-myo-inositol 1-monophosphate => myo-inositol + phosphate (EC 3.1.3.25)
   no enzyme is linked to this step in the database
13. D-myo-inositol (1,2) bisphosphate + H2O => 1D-myo-inositol 2-monophosphate + phosphate (EC 3.1.3.62)
   no enzyme is linked to this step in the database
   follows step 4, 10
14. 1D-myo-inositol 2-monophosphate + H2O => myo-inositol + phosphate (EC 3.1.3.25)
   enzyme: inositol-phosphate phosphatase, encoded by Zm00019ab048270, Zm00019ab197430, Zm00019ab321140

Genes (6): Zm00019ab060530, Zm00019ab062540, Zm00019ab166580, Zm00019ab048270, Zm00019ab197430, Zm00019ab321140

The pathway described above is: phytate degradation I

Identifier: PWY-4702
Pathway class: Phytate Degradation
Evidence in the reference record: experimental
References: PMID 10879469, 12405789

Summary (from the reference record of this pathway):
General Information: Phytate (phytic acid) is the most abundant myo-inositol phosphate (hexakisphosphate) in plant cells. Phytate serves as a storage form of myo-inositol, phosphate and mineral nutrients for utilization during seed germination and seedling growth. It is deposited within single-membrane storage organelles referred to as protein bodies and is usually present as mixed complexes with minerals (K+, Mg2+, Ca2+, Fe2+, Zn2+) known as phytin [PMID 11590064, 8744268]. Up to 80% of the total seed phosphorus is stored in phytin [PMID 15700415]. Although phytate is found in large quantities in seeds, it is also present in other plant tissues and organs such as pollen, roots, tuber and turions (for review see [PMID 14568069]). The potential of phytate to form very stable complexes with mineral and proteins confers upon this molecule its notorious antinutritional properties. Humans and monogastric animals lack the hydrolytic phytases in their digestive tract. Therefore, the high concentrations of phytate in food grains and its ability to chelate mineral cations compromise mineral absorption. Undigested phytate in animal waste also contributes to eutrophication and environmental phosphorus pollution [PMID 11590064, 11906835]. The degradation of phytate is achieved by a group of enzymes called phytases which have been mostly studied in microorganisms and plants. Phytases belong to a special class of phosphomonoesterases and are capable of initiating the stepwise release of phosphate from phytate. Phytases are used to reduce the level of phosphate pollution in areas of intensive animal production. Addition of adequate amounts of microbial phytases in animal feed improves the utilization of phosphate from phytate, allowing for a reduction in inorganic phosphate supplementation in the diets for simple-stomached animals. As a result, the fecal phosphate excretion of these animals may be reduced by up to 50%. Finally, phytases can improve the nutritional value of plant-based foods (especially grains) by increasing the availability of the minerals chelated in phytin. This Pathway in Plants: The degradation of phytate into myo-inositol phosphate intermediates and, finally, myo-inositol, is performed by phytases which catalyze the removal of all the phosphate residues of the phytate molecule in a sequential order. Each myo-inositol intermediate is released from the enzyme and may become a substrate for further hydrolysis [PMID 12405789]. To date two main types of phytases have been described: 3-phytases (myo-inositol hexakisphosphate 3-phosphorylase, EC 3.1.3.8) and 4-phytases (myo-inositol hexakisphosphate 6-phosphorylase, EC 3.1.3.26), which lead to the production of Ins(1,2,4,5,6)P5 and Ins(1,2,3,5,6)P5, respectively, from phytate. The main phytate degradation route elucidated in legumes, cereals, Saccharomyces cerevisiae and Pseudomonas, then, goes from the conversion of either of these two compounds to Ins(1,2,5,6)P4, Ins(1,2,6)P3 and Ins(1,2)P2 [PMID 12405789]. A minor route proceeds through the dephosphorylation of Ins(1,2,3,5,6)P5 to Ins(1,2,3,6)P4. This minor branch results from lesser activities from the same enzymes involved in the catalysis of the reaction of the main branch, rather than that of the activity of a different set of enzymes [PMID 12405789, 10879469]. Note on Inositol Phosphates: Inositol phosphates containing the (1,2,3)-trisphosphate cluster are iron-binding antioxidants [PMID 9034232], and Ins(1,2,3,6)P4 has a structure that is moderately effective in opening calcium channels [PMID 9160166, 8141257]. In addition, Ins(1,2,6)P3 has anti-inflammatory and antisecretory properties.
